One subsystem of Lelliottia_amnigena_S47_bc47__testmultiplegenomes_RAST_fbamodel_SEED_model (TheMEMOLab/SalmonMicrobialGenomeAtlas_SMGA), a genome-scale metabolic model of Lelliottia amnigena: 7 reactions and 10 genes.
The model file names no subsystems; reactions are grouped by the subsystem or pathway that their identifiers have in BiGG, VMH, KEGG or MetaCyc, so a group may be only a fragment of its pathway.

1. 1,4-dihydroxy-2-naphthoate octaprenyltransferase, EC 2.5.1.74
   1-4-Dihydroxy-2-naphthoate + Farnesylfarnesylgeraniol → CO2 + PPi + 2-Demethylmenaquinol 8  (cytosol_0)
   Genes: Lelliottia_amnigena_S47_bc47__testmultiplegenomes.RAST.CDS.4028

2. S-adenosylmethione:2-demthylmenaquinole methyltransferase (menaquinone 8), EC 2.1.1.163
   S-Adenosyl-L-methionine + 2-Demethylmenaquinol 8 ⇌ S-Adenosyl-homocysteine + H+ + Menaquinol 8  (cytosol_0)
   Genes: Lelliottia_amnigena_S47_bc47__testmultiplegenomes.RAST.CDS.4131

3. 5 demethylubiquinone 8 methyltransferase, EC 2.1.1.64
   S-Adenosyl-L-methionine + 2-Octaprenyl-3-methyl-5-hydroxy-6-methoxy-1,4-benzoquinol ⇌ S-Adenosyl-homocysteine + H+ + Ubiquinol-8  (cytosol_0)
   Genes: Lelliottia_amnigena_S47_bc47__testmultiplegenomes.RAST.CDS.359

4. 2-Octaprenyl-6-methoxy-benzoquinol methylase, EC 2.1.1.201
   S-Adenosyl-L-methionine + 2-Octaprenyl-6-methoxy-1,4-benzoquinol ⇌ S-Adenosyl-homocysteine + H+ + 2-Octaprenyl3-methyl-6-methoxy- 1,4-benzoquinol  (cytosol_0)
   Genes: Lelliottia_amnigena_S47_bc47__testmultiplegenomes.RAST.CDS.4131

5. GTP 7,8-8,9-dihydrolase, EC 3.5.4.16
   H2O + GTP → Formate + H+ + 7,8-Dihydroneopterin 3'-triphosphate  (cytosol_0)
   Genes: Lelliottia_amnigena_S47_bc47__testmultiplegenomes.RAST.CDS.418

6. rxn00418, EC 2.7.7.-
   ATP + L-Serine → PPi + (L-Seryl)adenylate  (cytosol_0)
   Genes: Lelliottia_amnigena_S47_bc47__testmultiplegenomes.RAST.CDS.2625 or Lelliottia_amnigena_S47_bc47__testmultiplegenomes.RAST.CDS.2624 or Lelliottia_amnigena_S47_bc47__testmultiplegenomes.RAST.CDS.2623

7. ATP:2,3-dihydroxybenzoate adenylyltransferase, EC 2.7.7.58
   ATP + 2,3-Dihydroxybenzoate → PPi + (2,3-Dihydroxybenzoyl)adenylate  (cytosol_0)
   Genes: Lelliottia_amnigena_S47_bc47__testmultiplegenomes.RAST.CDS.2614 or Lelliottia_amnigena_S47_bc47__testmultiplegenomes.RAST.CDS.2615 or Lelliottia_amnigena_S47_bc47__testmultiplegenomes.RAST.CDS.2616

Subsystem: superpathway of chorismate metabolism